IMP biosynthesis via salvage pathway in Tindallia magadiensis

Class: Purine metabolism. Proteins placed by automatic annotation (unreviewed entries).

Sub-pathway: IMP from hypoxanthine
Step 1 of 1: hypoxanthine phosphoribosyltransferase (EC 2.4.2.8). Genes: SAMN05192551_10740 (A0A1I3FUD5)
  IMP + diphosphate = hypoxanthine + 5-phospho-alpha-D-ribose 1-diphosphate [RHEA:17973]
  GMP + diphosphate = guanine + 5-phospho-alpha-D-ribose 1-diphosphate [RHEA:25424]
Step 1 of 1: hypoxanthine phosphoribosyltransferase (EC 2.4.2.8). Genes: SAMN05192551_10776 (A0A1I3FWG3)
  GMP + diphosphate = guanine + 5-phospho-alpha-D-ribose 1-diphosphate [RHEA:25424]
  IMP + diphosphate = hypoxanthine + 5-phospho-alpha-D-ribose 1-diphosphate [RHEA:17973]
